Acetyl-CoA biosynthesis in Vibrio albus

Class: Metabolic intermediate biosynthesis. Proteins placed by automatic annotation (unreviewed entries).

Sub-pathway: acetyl-CoA from acetate
Step 1 of 2: acetate kinase (EC 2.7.2.1). Genes: ackA (DI392_18125, A0A2U3B5E4), ackA (DI392_03980, A0A2U3BBW6)
  acetate + ATP = acetyl phosphate + ADP [RHEA:11352]
Step 2 of 2: phosphate acetyltransferase (EC 2.3.1.8). Genes: DI392_03985 (A0A2U3BBW4)
  acetyl-CoA + phosphate = acetyl phosphate + CoA [RHEA:19521]
